# Predicted complex ACTN2-MYH6
Organism: Homo sapiens
Complex Portal accession: CPX-14627

Components:
MYH6 (Myosin-6, UniProt P13533)
ACTN2 (Alpha-actinin-2, UniProt P35609)

hu.MAP: huMAP3_03382.1
Evidence: machine learning method evidence used in automatic assertion (ECO:0008004)